Glycerolipid metabolism - Ectothiorhodospiraceae bacterium BW-2
KEGG pathway ebx00561
Organism: Ectothiorhodospiraceae bacterium BW-2 (Prokaryotes > Bacteria > other Gammaproteobacteria > unclassified Ectothiorhodospiraceae)
Derived from the reference map by orthology, which does not show that the pathway is active here.
Only part of this genome's gene assignments is listed here.
Class: Metabolism > Lipid metabolism

[Reactions]
Acyl phosphate + sn-Glycerol 3-phosphate => 1-Acyl-sn-glycerol 3-phosphate. Acyl phosphate + sn-Glycerol 3-phosphate <=> 1-Acyl-sn-glycerol 3-phosphate + Orthophosphate (R12241, EC 2.3.1.275). Catalysed by acyl phosphate:glycerol-3-phosphate acyltransferase: plsY (D5085_16265).
Acyl-[acyl-carrier protein] => Acyl phosphate. Acyl-[acyl-carrier protein] + Orthophosphate <=> Acyl phosphate + Acyl-carrier protein (R12240, EC 2.3.1.274). Catalysed by phosphate acyltransferase: plsX (D5085_06670).
